Pathway: Porphyrin metabolism - Rhinopithecus bieti (black snub-nosed monkey)
KEGG pathway rbb00860
Organism: Rhinopithecus bieti (black snub-nosed monkey) (Eukaryotes > Animals > Mammals > Primates)
Projected from a reference pathway through KEGG orthologs, so not all of it need apply to this organism.
Class: Metabolism > Metabolism of cofactors and vitamins

[Heme biosynthesis, animals and fungi, glycine => heme (module M00868, complete in this genome)]
Step 1: Glycine => 5-Aminolevulinate. Succinyl-CoA + Glycine <=> 5-Aminolevulinate + CoA + CO2 (R00830, EC 2.3.1.37). Catalysed by 5-aminolevulinate synthase: ALAS1 (108522344), ALAS2 (108540600).
Step 2: 5-Aminolevulinate => Porphobilinogen. 2 5-Aminolevulinate <=> Porphobilinogen + 2 H2O (R00036, EC 4.2.1.24). Catalysed by porphobilinogen synthase: ALAD (108532152).
Step 3: Porphobilinogen => Hydroxymethylbilane. 4 Porphobilinogen + H2O <=> Hydroxymethylbilane + 4 Ammonia (R00084, EC 2.5.1.61). Catalysed by hydroxymethylbilane synthase: HMBS (108528635).
Step 4: Hydroxymethylbilane => Uroporphyrinogen III. Hydroxymethylbilane <=> Uroporphyrinogen III + H2O (R03165, EC 4.2.1.75). Catalysed by uroporphyrinogen-III synthase: UROS (108519554).
Step 5: Uroporphyrinogen III => Coproporphyrinogen III. Uroporphyrinogen III <=> Coproporphyrinogen III + 4 CO2 (R03197, EC 4.1.1.37). Catalysed by uroporphyrinogen decarboxylase: UROD (108535662).
Step 6: Coproporphyrinogen III => Protoporphyrinogen IX. Coproporphyrinogen III + Oxygen <=> Protoporphyrinogen IX + 2 CO2 + 2 H2O (R03220, EC 1.3.3.3). Catalysed by coproporphyrinogen III oxidase: CPOX (108516673).
Step 7: Protoporphyrinogen IX => Protoporphyrin. Protoporphyrinogen IX + 3 Oxygen <=> Protoporphyrin + 3 Hydrogen peroxide (R03222, EC 1.3.3.4). Catalysed by protoporphyrinogen/coproporphyrinogen III oxidase: PPOX (108521169).
Step 8: Protoporphyrin => Heme. Protoporphyrin + Fe2+ <=> Heme + 2 H+ (R00310, EC 4.98.1.1). Catalysed by protoporphyrin/coproporphyrin ferrochelatase: FECH (108541074).

[Heme biosynthesis, bacteria, glutamyl-tRNA => coproporphyrin III => heme (module M00926, partly present)]
Step 1: L-Glutamyl-tRNA(Glu) => (S)-4-Amino-5-oxopentanoate. Reaction R04109. No gene is listed for this step.
Step 2: (S)-4-Amino-5-oxopentanoate => 5-Aminolevulinate. Reaction R02272. No gene is listed for this step.
Step 3: 5-Aminolevulinate => Porphobilinogen. Reaction R00036 (ALAD), as in step 2 of module M00868.
Step 4: Porphobilinogen => Hydroxymethylbilane. Reaction R00084 (HMBS), as in step 3 of module M00868.
Step 5: Hydroxymethylbilane => Uroporphyrinogen III. Reaction R03165 (UROS), as in step 4 of module M00868.
Step 6: Uroporphyrinogen III => Coproporphyrinogen III. Reaction R03197 (UROD), as in step 5 of module M00868.
Step 7: Coproporphyrinogen III => Coproporphyrin III. Coproporphyrinogen III + 3 Oxygen <=> Coproporphyrin III + 3 Hydrogen peroxide (R04178, EC 1.3.3.15). Catalysed by protoporphyrinogen/coproporphyrinogen III oxidase: PPOX.
Step 8: Coproporphyrin III => Fe-coproporphyrin III. Fe-coproporphyrin III + 2 H+ <=> Coproporphyrin III + Fe2+ (R11329, EC 4.99.1.9). Catalysed by protoporphyrin/coproporphyrin ferrochelatase: FECH.
Step 9: Fe-coproporphyrin III => Heme. Reaction R11522. No gene is listed for this step.

[Further reactions]
* L-Glutamate => L-Glutamyl-tRNA(Glu). tRNA(Glu) + L-Glutamate + ATP <=> L-Glutamyl-tRNA(Glu) + Diphosphate + AMP (R05578, EC 6.1.1.17). Catalysed by glutamyl-tRNA synthetase: EARS2 (108538840); bifunctional glutamyl/prolyl-tRNA synthetase: EPRS1 (108528220).
* Cob(II)yrinate a,c diamide => Adenosyl cobyrinate a,c diamide. 2 ATP + 2 Cob(II)yrinate a,c diamide + [Reduced NADPH---hemoprotein reductase] <=> 2 Triphosphate + 2 Adenosyl cobyrinate a,c diamide + [Oxidized NADPH---hemoprotein reductase] (R12184, EC 2.5.1.17). Catalysed by cob(I)alamin adenosyltransferase: MMAB (108534378).
* Cob(I)yrinate a,c diamide => Adenosyl cobyrinate a,c diamide. Cob(I)yrinate a,c diamide + ATP <=> Adenosyl cobyrinate a,c diamide + Triphosphate (R05220, EC 2.5.1.17). Catalysed by cob(I)alamin adenosyltransferase: MMAB.
* Uroporphyrinogen I => Coproporphyrinogen I. Uroporphyrinogen I <=> Coproporphyrinogen I + 4 CO2 (R04972, EC 4.1.1.37). Catalysed by uroporphyrinogen decarboxylase: UROD.
* Heme <=> Biliverdin + Fe2+. Heme + 3 [Reduced NADPH---hemoprotein reductase] + 3 Oxygen <=> Biliverdin + CO + Fe2+ + 3 [Oxidized NADPH---hemoprotein reductase] + 3 H2O (R00311, EC 1.14.14.18). Catalysed by heme oxygenase 1: HMOX1 (108540867); heme oxygenase 2: HMOX2 (108538293).
* Fe2+ => Fe3+. Oxygen + 4 Fe2+ + 4 H+ <=> 4 Fe3+ + 2 H2O (R00078, EC 1.16.3.1). Catalysed by ferritin heavy chain: FTH1 (108533596), 108542403; ceruloplasmin: 108518280, CP (108518288); ferritin light chain: FTL (108523625); hephaestin: HEPH (108518400), HEPHL1 (108530687); ferritin, mitochondrial: FTMT (108520380); frataxin: FXN (108530269).
* Biliverdin => Bilirubin. Bilirubin + NAD+ <=> Biliverdin + NADH + H+ (R02391, EC 1.3.1.24). Catalysed by biliverdin reductase: BLVRA (108544019); biliverdin reductase / flavin reductase: BLVRB (108539085).
* Bilirubin => Bilirubin beta-diglucuronide. 2 UDP-glucuronate + Bilirubin <=> 2 UDP + Bilirubin beta-diglucuronide (R02389, EC 2.4.1.17). Catalysed by glucuronosyltransferase: 108514800, 108514801, 108520094, 108520127, 108536925, 108536928, 108536929, UGT2A3 (108536930), 108540961, 108540985, 108540987.
* Bilirubin beta-diglucuronide => D-Urobilinogen. Bilirubin beta-diglucuronide + 2 H2O + 3 Reduced acceptor <=> D-Urobilinogen + 2 D-Glucuronate + 3 Acceptor (R04979, EC 3.2.1.31). Catalysed by beta-glucuronidase: GUSB (108527997).
* Biliverdin => Bilirubin. Bilirubin + NADP+ <=> Biliverdin + NADPH + H+ (R02393, EC 1.3.1.24). Catalysed by biliverdin reductase: BLVRA; biliverdin reductase / flavin reductase: BLVRB.
* Heme => Cytochrome c. Cytochrome c <=> Apocytochrome c + Heme (R02480, EC 4.4.1.17). Catalysed by cytochrome c heme-lyase: HCCS (108521718).
* Heme => Heme O. Heme + H2O + trans,trans-Farnesyl diphosphate <=> Heme O + Diphosphate (R07411, EC 2.5.1.141). Catalysed by heme o synthase: COX10 (108542393).
* Heme O => Heme A. Heme O + H2O + 2 Acceptor <=> Heme A + 2 Reduced acceptor (R07412, EC 1.17.99.9). Catalysed by heme a synthase: COX15 (108535008).
* Cob(I)alamin => Cobamide coenzyme. ATP + Cob(I)alamin <=> Triphosphate + Cobamide coenzyme (R01492, EC 2.5.1.17). Catalysed by cob(I)alamin adenosyltransferase: MMAB.
* Cobinamide => Adenosyl cobinamide. ATP + Cobinamide <=> Triphosphate + Adenosyl cobinamide (R07268, EC 2.5.1.17). Catalysed by cob(I)alamin adenosyltransferase: MMAB.

[Modules complete in this genome]
* Heme biosynthesis, animals and fungi, glycine => heme (M00868)
